L-cysteine biosynthesis in Actinomadura rudentiformis

Class: Amino-acid biosynthesis. Proteins placed by automatic annotation (unreviewed entries).

Sub-pathway: L-cysteine from L-homocysteine and L-serine
Step 1 of 2: cystathionine beta-synthase (EC 4.2.1.22). Genes: F8566_32185 (A0A6H9YE17)
  L-homocysteine + L-serine = L,L-cystathionine + H2O [RHEA:10112]
